CTP biosynthesis via de novo pathway in Nonomuraea longispora

Class: Pyrimidine metabolism. Proteins placed by automatic annotation (unreviewed entries).

Sub-pathway: UDP from UMP (UMPK route)
Step 1 of 1: UMP kinase (EC 2.7.4.22). Genes: pyrH (E1267_24665, A0A4R4N508)
  UMP + ATP = UDP + ADP [RHEA:24400]

Sub-pathway: CTP from UDP
Step 2 of 2: CTP synthase (glutamine hydrolyzing) (EC 6.3.4.2). Genes: pyrG (E1267_11655, A0A4R4NHI6)
  UTP + L-glutamine + ATP + H2O = CTP + L-glutamate + ADP + phosphate + 2 H(+) [RHEA:26426]
  UTP + NH4(+) + ATP = CTP + ADP + phosphate + 2 H(+) [RHEA:16597]
  L-glutamine + H2O = L-glutamate + NH4(+) [RHEA:15889]
